D-gluconate degradation in Pochonia chlamydosporia 170

Class: Carbohydrate acid metabolism. Proteins placed by automatic annotation (unreviewed entries).

Member: gluconokinase (EC 2.7.1.12). Genes: VFPPC_10294 (A0A179F1I9), VFPPC_07504 (A0A179FKJ4), VFPPC_00561 (A0A179G596)
  D-gluconate + ATP = 6-phospho-D-gluconate + ADP + H(+) [RHEA:19433]
